# RSPH6A
Organism: Homo sapiens
Evidence: text mining, prediction, high-throughput screens or automatic expansion of pathway diagrams; not curated as such by hand
Identifier: Q9H0K4
Protein name: Radial spoke head protein 6 homolog A

Text-mined or predicted regulation:
1. Transcription factors without a cited paper, each regulates transcription of RSPH6A: CEBPA, STAT1 [PAZAR, DoRothEA confidence D]; CTCF [ENCODE-proximal, PAZAR, DoRothEA confidence D]; IRF9 [ReMap, DoRothEA confidence D]